L-leucine biosynthesis in Gordonia crocea

Class: Amino-acid biosynthesis. Proteins placed by automatic annotation (unreviewed entries).

Sub-pathway: L-leucine from 3-methyl-2-oxobutanoate
Step 1 of 4: 2-isopropylmalate synthase (EC 2.3.3.13). Genes: leuA (nbrc107697_05540, A0A7M3SV41)
  3-methyl-2-oxobutanoate + acetyl-CoA + H2O = (2S)-2-isopropylmalate + CoA + H(+) [RHEA:21524]
Step 2 of 4: 3-isopropylmalate dehydratase (EC 4.2.1.33). Genes: leuC (nbrc107697_24440, A0A7I9UZ71), leuD (nbrc107697_24450, A0A7I9UZQ1)
  (2R,3S)-3-isopropylmalate = (2S)-2-isopropylmalate [RHEA:32287]
Step 3 of 4: 3-isopropylmalate dehydrogenase (EC 1.1.1.85). Genes: leuB (nbrc107697_24330, A0A7I9UYY0)
  (2R,3S)-3-isopropylmalate + NAD(+) = 4-methyl-2-oxopentanoate + CO2 + NADH [RHEA:32271]
Step 4 of 4: branched-chain-amino-acid transaminase (EC 2.6.1.42). Genes: nbrc107697_26310 (A0A7I9V087)
  L-isoleucine + 2-oxoglutarate = (S)-3-methyl-2-oxopentanoate + L-glutamate [RHEA:24801]
  L-valine + 2-oxoglutarate = 3-methyl-2-oxobutanoate + L-glutamate [RHEA:24813]
  L-leucine + 2-oxoglutarate = 4-methyl-2-oxopentanoate + L-glutamate [RHEA:18321]
